One subsystem of Path2Models BMID000000141055, a genome-scale metabolic model of Glycine max: 4 reactions and 5 genes.
The model assigns no subsystems; reactions are grouped by the KEGG pathway of their KEGG reaction, so a group may be only a fragment of its pathway. Arrows are two-way because the pipeline did not curate directions.

1. protein N6-(octanoyl)lysine:sulfur sulfurtransferase, EC 2.8.1.8
   2 5'-deoxyadenosine + 2 L-methionine zwitterion + a [lipoyl-carrier protein] N6-lipoyl-L-lysine <=> 2 S-adenosyl-L-methionine + Protein N6-(octanoyl)lysine + 2 a sulfur acceptor  (intracellular)
   Genes: LOC100775835 or LOC100789911 or LOC100802588
   KEGG R07767

2. octanoyl-[acp]:protein N6-octanoyltransferase, EC 2.3.1.181
   apoprotein + octanoyl-[acyl-carrier protein] <=> Protein N6-(octanoyl)lysine + holo-[acyl-carrier protein]  (intracellular)
   Genes: LOC100802770 or LOC100818934
   KEGG R07766

3. lipoyl-[acp]:protein N6-lipoyltransferase, EC 2.3.1.181
   holo-[acyl-carrier protein] + a [lipoyl-carrier protein] N6-lipoyl-L-lysine <=> Lipoyl-[acp] + apoprotein  (intracellular)
   Genes: LOC100802770 or LOC100818934
   KEGG R07769

4. octanoyl-[acp]:sulfur sulfurtransferase, EC 2.8.1.8
   2 5'-deoxyadenosine + 2 L-methionine zwitterion + Lipoyl-[acp] <=> 2 S-adenosyl-L-methionine + 2 a sulfur acceptor + octanoyl-[acyl-carrier protein]  (intracellular)
   Genes: LOC100775835 or LOC100789911 or LOC100802588
   KEGG R07768

Genes: LOC100775835, LOC100789911, LOC100802588, LOC100802770, LOC100818934

Subsystem: Lipoic acid metabolism